Growth hormone synthesis, secretion and action - Oryctolagus cuniculus (rabbit)
KEGG pathway ocu04935
Organism: Oryctolagus cuniculus (rabbit) (Eukaryotes > Animals > Mammals > Lagomorpha)
The steps and any description are KEGG's general ones. This genome's genes are matched to them by orthology.
Class: Organismal Systems > Endocrine system

Growth hormone (GH) is a peptide hormone secreted from the anterior pituitary and plays a critical role in cell growth, development, and metabolism throughout the body. GH secretion occurs episodically and is primarily under the control of two hypothalamic neuroendocrine hormones: GH-releasing hormone (GHRH), which stimulates GH secretion, and somatostatin, which inhibits GH secretion. GHRH interacts with a G protein-coupled receptor (GHRHR) in somatotroph cells to activate the cAMP signaling pathway, which leads to increased GH mRNA transcription and release. Once released into the circulation, GH binds to cell-surface GHR in target tissues such as liver, muscle, bone, and adipose tissue. Binding leads to activation of JAK2 that in turn triggers an array of signaling cascade including Raf-MEK-ERK, PI3K-Akt, and STAT5. ERK, Akt, and STAT5 all promote growth via the synthesis and secretion of IGF-1.

[Interactions and regulation (reference wiring, genes placed by orthology)]
* GHRH activates GHRHR.
* GHRHR activates GNAS/100346323 [GNAS].
* GNAS/100346323 [GNAS] activates ADCY2 group (ADCY2, ADCY3, ADCY4, ADCY5, ADCY6, ADCY7, ADCY8, ADCY9, ADCY10, 103347035 [ADCY1], 100348238 [ADCY10]).
* ADCY2 group activates 3',5'-Cyclic AMP.
* 3',5'-Cyclic AMP activates PRKACA/PRKACB.
* PRKACA/PRKACB activates CREB1 group (CREB1, ATF2, ATF4, CREB3L2, CREB3L1, CREB3, CREB3L4, CREB5, ATF6B, 127493063 [ATF6B]) by phosphorylation.
* PRKACA/PRKACB indirectly activates CACNA1S group (CACNA1S, CACNA1C, CACNA1D, CACNA1F).
* CREB1 group induces expression of POU1F1 and FOS.
* FOS induces expression of GH1.
* POU1F1 induces expression of GH1.
* SST activates SSTR1 group (SSTR1, SSTR2, SSTR3, SSTR5).
* SSTR1 group activates GNAI1/GNAI2/GNAI3.
* GNAI1/GNAI2/GNAI3 inhibits ADCY2 group.
* GHRL activates GHSR.
* GHSR activates GNAQ.
* GHSR binds MRAP2.
* GNAQ activates PLCB1 group (PLCB1, PLCB2, PLCB4, PLCB3).
* PLCB1 group activates Diacylglycerol and D-myo-Inositol 1,4,5-trisphosphate.
* Diacylglycerol activates PRKCA/PRKCB/PRKCG.
* D-myo-Inositol 1,4,5-trisphosphate activates ITPR1/ITPR2/ITPR3.
* Calcium cation activates PRKCA/PRKCB/PRKCG.
* PRKCA/PRKCB/PRKCG activates CACNA1S group.
* GH1 activates GHR.
* GHR activates JAK2.
* JAK2 activates PLCG1/PLCG2, SHC1/SHC3/SHC4, STAT1 group (STAT1, STAT3, STAT5A, STAT5B, 127488928 [STAT1]), IRS1 group (IRS1, IRS2, IRS4, 100339305 [IRS3]) and PTK2.
* PLCG1/PLCG2 activates Diacylglycerol and D-myo-Inositol 1,4,5-trisphosphate.
* SHC1/SHC3/SHC4 activates GRB2.
* GRB2 activates SOS2/SOS1.
* SOS2/SOS1 activates HRAS group (HRAS, KRAS, NRAS, 127489236 [KRAS]).
* HRAS group activates RAF1.
* RAF1 activates MAP2K1/127489461 [MAP2K1] by phosphorylation.
* MAP2K1/127489461 [MAP2K1] activates MAPK1/MAPK3 by phosphorylation.
* MAPK1/MAPK3 induces expression of IGF1, JUNB, SOCS1/SOCS2/SOCS3, IGFALS, FOS and IGFBP3.
* IRS1 group activates PIK3R3 group (PIK3R3, PIK3R1, PIK3CA, PIK3CB, PIK3CD).
* PIK3R3 group activates AKT2/AKT3/AKT1.
* AKT2/AKT3/AKT1 inhibits GSK3B.
* AKT2/AKT3/AKT1 indirectly activates MTOR.
* MTOR induces expression of IGF1, JUNB, SOCS1/SOCS2/SOCS3, IGFALS, FOS and IGFBP3.
* GSK3B represses expression of IGF1, JUNB, SOCS1/SOCS2/SOCS3, IGFALS, FOS and IGFBP3.
* STAT1 group induces expression of IGF1, JUNB, SOCS1/SOCS2/SOCS3, IGFALS, FOS and IGFBP3.
* PTK2 activates BCAR1 and CRKL.
* CRKL activates MAP3K1.
* MAP3K1 activates MAP2K3/MAP2K4/MAP2K6 by phosphorylation.
* MAP2K3/MAP2K4/MAP2K6 activates MAPK10/MAPK9/MAPK8 and MAPK14 group (MAPK14, MAPK13, MAPK12, MAPK11) by phosphorylation.
* BCAR1 activates MAP3K1.

[Genes]
* IGF1 (100008668): insulin like growth factor 1 [K05459]
* PRKACA (100008815): protein kinase cAMP-activated catalytic subunit alpha [K04345; EC 2.7.11.11]
* ADCY10 (100008902): adenylate cyclase 10, soluble [K11265; EC 4.6.1.1]
* GNAS (100008904): GNAS complex locus [K04632]
* ITPR3 (100008939): inositol 1,4,5-trisphosphate receptor type 3 [K04960]
* PRKCG (100009102): protein kinase [K19663; EC 2.7.11.13]
* ADCY2 (100009201): adenylate cyclase 2 [K08042; EC 4.6.1.1]
* ADCY5 (100009315): adenylate cyclase 5 [K08045; EC 4.6.1.1]
* MAP2K1 (100009316): mitogen-activated protein kinase kinase 1 [K04368; EC 2.7.12.2]
* GHR (100009325): growth hormone receptor [K05080]
* ITPR1 (100009505): inositol 1,4,5-trisphosphate receptor type 1 [K04958]
* CACNA1S (100009585): calcium voltage-gated channel subunit alpha1 S [K04857]
* PRKCB (100037719): protein kinase [K19662; EC 2.7.11.13]
* PRKCA (100037720): protein kinase [K02677; EC 2.7.11.13]
* CACNA1C (100101555): calcium voltage-gated channel subunit alpha1 [K04850]
* GHSR (100101582): growth hormone secretagogue receptor [K04284]
* CACNA1D (100327259): calcium voltage-gated channel subunit alpha1 [K04851]
* PIK3CA (100337822): phosphatidylinositol-4,5-bisphosphate 3-kinase catalytic subunit alpha [K00922; EC 2.7.1.153]
* ADCY8 (100337882): adenylate cyclase 8 [K08048; EC 4.6.1.1]
* MAPK10 (100337999): mitogen-activated protein kinase 10 [K04440; EC 2.7.11.24]
* FOS (100338345): Fos proto-oncogene, AP-1 transcription factor subunit [K04379]
* GNAI1 (100338391): G protein subunit alpha i1 [K04630]
* GHRHR (100338654): growth hormone releasing hormone receptor [K04584]
* GNAI2 (100339066): G protein subunit alpha i2 [K04630]
* 100339305: insulin receptor substrate 1 [K17445]
* ATF4 (100339383): activating transcription factor 4 [K04374]
* SOCS1 (100339386): suppressor of cytokine signaling 1 [K04694]
* MAP2K3 (100339953): mitogen-activated protein kinase kinase 3 [K04432; EC 2.7.12.2]
* IRS1 (100339981): insulin receptor substrate 1 [K16172]
* PLCG2 (100340139): phospholipase [K05859; EC 3.1.4.11]
* CREBBP (100340619): CREB binding protein [K04498; EC 2.3.1.48]
* GNAQ (100340719): guanine nucleotide-binding protein G(q) subunit alpha [K04634]
* ADCY9 (100340877): adenylate cyclase 9 [K08049; EC 4.6.1.1]
* PLCB1 (100341512): phospholipase [K05858; EC 3.1.4.11]
* MAPK14 (100341695): mitogen-activated protein kinase 14 [K04441; EC 2.7.11.24]
* PRKACB (100342212): protein kinase cAMP-activated catalytic subunit beta [K04345; EC 2.7.11.11]
* CRKL (100342327): CRK like proto-oncogene, adaptor protein [K04438]
* GRB2 (100342500): growth factor receptor bound protein 2 [K04364]
* MAPK9 (100342664): mitogen-activated protein kinase 9 [K04440; EC 2.7.11.24]
* SHC1 (100342812): SHC adaptor protein 1 [K06279]
* AKT2 (100342852): AKT serine/threonine kinase 2 [K04456; EC 2.7.11.1]
* CREB3L2 (100343130): cAMP responsive element binding protein 3 like 2 [K09048]
* STAT1 (100343893): signal transducer and activator of transcription 1 [K11220]
* ADCY3 (100343958): adenylate cyclase 3 [K08043; EC 4.6.1.1]
* MAPK13 (100344161): mitogen-activated protein kinase 13 [K04441; EC 2.7.11.24]
* NRAS (100344241): neuroblastoma RAS viral oncogene homolog [K07828]
* MAP2K4 (100344852): mitogen-activated protein kinase kinase 4 [K04430; EC 2.7.12.2]
* PIK3CB (100345181): phosphatidylinositol-4,5-bisphosphate 3-kinase catalytic subunit beta [K00922; EC 2.7.1.153]
* PIK3R3 (100345250): phosphatidylinositol 3-kinase regulatory subunit gamma [K02649]
* CREB3L1 (100345475): cAMP responsive element binding protein 3 like 1 [K09048]
* POU1F1 (100346039): pituitary-specific positive transcription factor 1 isoform X1 [K09363]
* 100346323: neuroendocrine secretory protein 55-like [K04632]
* SOS2 (100346391): SOS Ras/Rho guanine nucleotide exchange factor 2 [K03099]
* ADCY4 (100346742): adenylate cyclase 4 [K08044; EC 4.6.1.1]
* MAPK8 (100346929): mitogen-activated protein kinase 8 [K04440; EC 2.7.11.24]
* MAPK1 (100347345): mitogen-activated protein kinase 1 [K04371; EC 2.7.11.24]
* RAF1 (100347407): Raf-1 proto-oncogene, serine/threonine kinase [K04366; EC 2.7.11.1]
* PTK2 (100347455): protein tyrosine kinase 2 [K05725; EC 2.7.10.2]
* KRAS (100347487): KRAS proto-oncogene, GTPase [K07827]
* 100348238: adenylate cyclase type 10 [K11265; EC 4.6.1.1]
* STAT5B (100348267): signal transducer and activator of transcription 5B [K11224]
* MAP3K1 (100348484): mitogen-activated protein kinase kinase kinase 1 [K04416; EC 2.7.11.25]
* STAT5A (100348518): signal transducer and activator of transcription 5A [K11223]
* MAPK3 (100348561): mitogen-activated protein kinase 3 [K04371; EC 2.7.11.24]
* PIK3CD (100348663): phosphatidylinositol-4,5-bisphosphate 3-kinase catalytic subunit delta [K00922; EC 2.7.1.153]
* PLCB2 (100348672): phospholipase [K05858; EC 3.1.4.11]
* STAT3 (100348778): signal transducer and activator of transcription 3 [K04692]
* GSK3B (100348842): glycogen synthase kinase 3 beta [K03083; EC 2.7.11.26]
* GHRL (100349547): ghrelin and obestatin prepropeptide [K05254]
* PLCG1 (100349958): phospholipase [K01116; EC 3.1.4.11]
* BCAR1 (100350323): BCAR1, Cas family scaffolding protein [K05726]
* PLCB4 (100350395): phospholipase [K05858; EC 3.1.4.11]
* MAPK12 (100350614): mitogen-activated protein kinase 12 [K04441; EC 2.7.11.24]
* SHC4 (100350676): SHC adaptor protein 4 [K17449]
* CREB1 (100351999): cAMP responsive element binding protein 1 [K05870]
* SST (100353697): somatostatin [K05237]
* AKT3 (100353706): AKT serine/threonine kinase 3 [K04456; EC 2.7.11.1]
* SHC3 (100353992): SHC adaptor protein 3 [K17448]
* SOCS2 (100354019): suppressor of cytokine signaling 2 [K04695]
* EP300 (100354135): E1A binding protein p300 [K04498; EC 2.3.1.48]
* ADCY6 (100354934): adenylate cyclase 6 [K08046; EC 4.6.1.1]
* MAP2K6 (100355230): mitogen-activated protein kinase kinase 6 [K04433; EC 2.7.12.2]
* ATF2 (100355367): activating transcription factor 2 [K04450]
* GH1 (100356068): somatotropin [K05438]
* MTOR (100356164): mechanistic target of rapamycin [K07203; EC 2.7.11.1]
* MRAP2 (100356198): melanocortin-2 receptor accessory protein 2 [K25968]
* SSTR2 (100356395): somatostatin receptor 2 [K04218]
* SOS1 (100356615): SOS Ras/Rac guanine nucleotide exchange factor 1 [K03099]
* ITPR2 (100356806): inositol 1,4,5-trisphosphate receptor type 2 [K04959]
* CACNA1F (100357261): calcium voltage-gated channel subunit alpha1 F [K04853]
* ADCY7 (100357357): adenylate cyclase 7 [K08047; EC 4.6.1.1]
* CREB5 (100357483): cAMP responsive element binding protein 5 [K09047]
* ATF6B (100357489): activating transcription factor 6 beta [K09049]
* PIK3R1 (100357841): phosphoinositide-3-kinase regulatory subunit 1 [K02649]
* CREB3 (100357876): cAMP responsive element binding protein 3 [K09048]
* JAK2 (100358134): Janus kinase 2 [K04447; EC 2.7.10.2]
* CREB3L4 (100358175): cAMP responsive element binding protein 3 like 4 [K09048]
* GNAI3 (100359147): G protein subunit alpha i3 [K04630]
* SSTR1 (100359158): somatostatin receptor 1 [K04217]
* MAPK11 (103346035): mitogen-activated protein kinase 11 [K04441; EC 2.7.11.24]
* SSTR3 (103346219): somatostatin receptor 3 [K04219]
* SOCS3 (103346588): suppressor of cytokine signaling 3 [K04696]
* 103347035: adenylate cyclase type 1 [K08041; EC 4.6.1.1]
* PLCB3 (103347536): 1-phosphatidylinositol 4,5-bisphosphate phosphodiesterase beta-3 [K05858; EC 3.1.4.11]
* GHRH (103348183): growth hormone releasing hormone [K05260]
* IRS2 (103349113): insulin receptor substrate 2 [K07187]
* IRS4 (103351932): insulin receptor substrate 4 [K17446]
* IGFBP3 (127485419): insulin-like growth factor-binding protein 3 [K10138]
* SSTR5 (127485509): somatostatin receptor type 5 [K04221]
* AKT1 (127486116): RAC-alpha serine/threonine-protein kinase isoform X1 [K04456; EC 2.7.11.1]
* IGFALS (127486403): insulin-like growth factor-binding protein complex acid labile subunit [K17256]
* HRAS (127486605): GTPase HRas isoform X1 [K02833]
* JUNB (127488466): transcription factor JunB [K09028]
* 127488928: signal transducer and activator of transcription 1-alpha/beta [K11220]
* 127489236: GTPase KRas-like [K07827]
* 127489461: LOW QUALITY PROTEIN: dual specificity mitogen-activated protein kinase kinase 1-like [K04368; EC 2.7.12.2]
* 127493063: cyclic AMP-dependent transcription factor ATF-6 beta-like isoform X1 [K09049]

[Compounds on the reference map, across all species]
Calcium cation; Diacylglycerol; 3',5'-Cyclic AMP; D-myo-Inositol 1,4,5-trisphosphate

[Related pathways]
* MAPK signaling pathway; Calcium signaling pathway; cAMP signaling pathway; JAK-STAT signaling pathway

[References]
* Nishad R et al. Growth Hormone and Metabolic Homeostasis Eur Med J 6:78-87 (2018)
* Lu M et al. Targeting growth hormone function: strategies and therapeutic applications. Signal Transduct Target Ther 4:3 (2019) doi:10.1038/s41392-019-0036-y
* Argetsinger LS and Carter-Su C. Mechanism of signaling by growth hormone receptor. Physiol Rev 76:1089-107 (1996) PMID:8874495
* Carter-Su C et al. Molecular mechanism of growth hormone action. Annu Rev Physiol 58:187-207 (1996) PMID:8815791
* Carter-Su C et al. Role of the tyrosine kinase JAK2 in signal transduction by growth hormone. Pediatr Nephrol 14:550-7 (2000) doi:10.1007/s004670000366
* Dehkhoda F et al. The Growth Hormone Receptor: Mechanism of Receptor Activation, Cell Signaling, and Physiological Aspects. Front Endocrinol (Lausanne) 9:35 (2018) doi:10.3389/fendo.2018.00035
* Carter-Su C et al. Growth hormone signaling pathways. Growth Horm IGF Res 28:11-5 (2016) doi:10.1016/j.ghir.2015.09.002
* Berryman DE et al. Developments in our understanding of the effects of growth hormone on white adipose tissue from mice: implications to the clinic. Expert Rev Endocrinol Metab 11:197-207 (2016) doi:10.1586/17446651.2016.1147950
* Zhu T et al. Growth hormone stimulates the formation of a multiprotein signaling complex involving p130(Cas) and CrkII. Resultant activation of c-Jun N-terminal kinase/stress-activated protein kinase (JNK/SAPK). J Biol Chem 273:33864-75 (1998) PMID:9837978
* Choi S (ed). Encyclopedia of Signaling Molecules Springer International Publishing doi:10.1007/978-1-4614-6438-9_101674-1
* Gracia-Navarro F et al. Research progress in the stimulatory inputs regulating growth hormone (GH) secretion. Comp Biochem Physiol B Biochem Mol Biol 132:141-50 (2002) doi:10.1016/s1096-4959(01)00544-9
* Bertherat J. Nuclear effects of the cAMP pathway activation in somatotrophs. Horm Res 47:245-50 (1997) PMID:9167959
* Tuggle CK and Trenkle A. Control of growth hormone synthesis. Domest Anim Endocrinol 13:1-33 (1996) PMID:8625613
* Cohen LE et al. CREB-independent regulation by CBP is a novel mechanism of human growth hormone gene expression. J Clin Invest 104:1123-30 (1999) doi:10.1172/JCI7308
* Khatib N et al. Ghrelin: ghrelin as a regulatory Peptide in growth hormone secretion. J Clin Diagn Res 8:MC13-7 (2014) doi:10.7860/JCDR/2014/9863.4767
* Lengyel AM. From growth hormone-releasing peptides to ghrelin: discovery of new modulators of GH secretion. Arq Bras Endocrinol Metabol 50:17-24 (2006) doi:10.1590/s0004-27302006000100004
* Anderson LL et al. Physiology of ghrelin and related peptides. Domest Anim Endocrinol 29:111-44 (2005) doi:10.1016/j.domaniend.2005.02.033
* Camina JP et al. Regulation of ghrelin secretion and action. Endocrine 22:5-12 (2003) doi:10.1385/ENDO:22:1:5
* Yang SK et al. Influence of membrane ion channel in pituitary somatotrophs by hypothalamic regulators. Cell Calcium 51:231-9 (2012) doi:10.1016/j.ceca.2011.12.005
* Melmed S. Acromegaly pathogenesis and treatment. J Clin Invest 119:3189-202 (2009) doi:10.1172/JCI39375
* Rouault AAJ et al. The GPCR accessory protein MRAP2 regulates both biased signaling and constitutive activity of the ghrelin receptor GHSR1a. Sci Signal 13:eaax4569 (2020) doi:10.1126/scisignal.aax4569
